Fatty Acid Degradation in Nisaea denitrificans DSM 18348
Subsystem of EMBL GEMs Nisaea denitrificans DSM 18348, a genome-scale metabolic model of Nisaea denitrificans DSM 18348. It holds 3 reactions and 4 genes.
The model file names no subsystems; reactions are grouped by the subsystem or pathway that their identifiers have in BiGG, VMH, KEGG or MetaCyc, so a group may be only a fragment of its pathway.

1. Acyl-CoA dehydrogenase (butanoyl-CoA), EC 1.3.99.2
   Crotonoyl-CoA + H+ + NADH → Butanoyl-CoA + NAD+  (cytosol)
   Genes: WP_028464722.1

2. Acyl-CoA dehydrogenase (hexanoyl-CoA), EC 1.3.1.44
   H+ + Trans-Hex-2-enoyl-CoA + NADH → Hexanoyl-CoA (n-C6:0CoA) + NAD+  (cytosol)
   Genes: WP_028464722.1

3. Fatty acid  CoA ligase  tetradecanoate
   ATP + CoA + Tetradecanoate (n-C14:0) → AMP + Diphosphate + Tetradecanoyl-CoA (n-C14:0CoA)  (cytosol)
   Genes: WP_028465106.1 or WP_028465542.1 or WP_051284322.1

Genes: WP_028464722.1, WP_028465106.1, WP_028465542.1, WP_051284322.1